Organism: Streptomyces collinus Tu 365. Proteins placed by automatic annotation (unreviewed entries).

Member. Genes: B446_07875 (S5UZN0)
  1,2-di-(9Z-octadecenoyl)-sn-glycero-3-cytidine-5'-diphosphate + 1D-myo-inositol 3-phosphate = 1,2-di-(9Z-octadecenoyl)-sn-glycero-3-phospho-(1D-myo-inositol-3-phosphate) + CMP + H(+) [RHEA:61216]
  a CDP-1,2-diacyl-sn-glycerol + 1D-myo-inositol 3-phosphate = a 1,2-diacyl-sn-glycero-3-phospho-(1D-myo-inositol-3-phosphate) + CMP + H(+) [RHEA:60504]

Pathway: phosphatidylinositol phosphate biosynthesis (phospholipid metabolism) in Streptomyces collinus Tu 365.
